Peroxisome - Protaetiibacter intestinalis
KEGG pathway lyd04146
Organism: Protaetiibacter intestinalis (Prokaryotes > Bacteria > Actinomycetota > Protaetiibacter)
The steps and any description are KEGG's general ones. This genome's genes are matched to them by orthology.
Class: Cellular Processes > Transport and catabolism

Genes:
  D7I47_05075: acyl-CoA dehydrogenase [K00232; EC 1.3.3.6]
  D7I47_06480: long-chain fatty acid--CoA ligase [K01897; EC 6.2.1.3]
  D7I47_08405: long-chain fatty acid--CoA ligase [K01897; EC 6.2.1.3]
  D7I47_13795: long-chain fatty acid--CoA ligase [K01897; EC 6.2.1.3]
  D7I47_01605: NAD(+) diphosphatase [K03426; EC 3.6.1.22]
  D7I47_02980: FAD-binding oxidoreductase [K00803; EC 2.5.1.26]
  D7I47_07255: FAD-binding oxidoreductase [K00803; EC 2.5.1.26]
  D7I47_07200: NAD-dependent epimerase/dehydratase family protein [K13356; EC 1.2.1.84]
  D7I47_03855: NADP-dependent isocitrate dehydrogenase [K00031; EC 1.1.1.42]
  D7I47_06150: hydroxymethylglutaryl-CoA lyase [K01640; EC 4.1.3.4]
  D7I47_12895: superoxide dismutase [K04564; EC 1.15.1.1]
